A KEGG organism pathway
Organism: Cupriavidus oxalaticus (Prokaryotes > Bacteria > Betaproteobacteria > Cupriavidus)
Projected from a reference pathway through KEGG orthologs, so not all of it need apply to this organism.

[Reactions]
* Penicillin => 6-Aminopenicillanate. Penicillin + H2O <=> Carboxylate + 6-Aminopenicillanate (R02170, EC 3.5.1.11). Catalysed by penicillin G amidase: E0W60_19350, E0W60_05715.
* Penicillin => Penicilloic acid. Penicillin + H2O <=> Penicilloic acid (R06363, EC 3.5.2.6). Catalysed by beta-lactamase class A: E0W60_32205.

The pathway described above: Penicillin and cephalosporin biosynthesis - Cupriavidus oxalaticus
KEGG pathway cox00311
Class: Metabolism > Biosynthesis of other secondary metabolites
